Organism: Miscanthus sinensis
Source: MapMan bin assignment (PLAZA 5.0)

Genes assigned to this bin (2):
- Misin06G319200
- Misin05G342500

MapMan bin: RNA processing > organelle machinery > ribonuclease activities > exoribonuclease (RNase R)
Identifier: 16.11.1.2
Parent bin: RNA processing > organelle machinery > ribonuclease activities
